hormone metabolism > cytokinin > synthesis-degradation
Physcomitrium patens, MapMan bin assignment (MapMan 3, cosmoss V1.6)

Identifier: 17.4.1
Parent bin: hormone metabolism > cytokinin

Genes assigned to this bin (10):
- Pp1s152_115V6.1
- Pp1s212_108V6.1
- Pp1s222_49V6.1
- Pp1s403_31V6.1
- Pp1s77_100V6.1
- Pp1s222_68V6.1
- Pp1s6_30V6.1
- Pp1s339_8V6.1
- Pp1s595_6V6.1
- Pp1s4_21V6.1
